Alternate Carbon Metabolism in Methyloprofundus sedimenti WF1
Subsystem of EMBL GEMs Methyloprofundus sedimenti WF1, a genome-scale metabolic model of Methyloprofundus sedimenti WF1. It holds 60 reactions and 47 genes.
The model file names no subsystems; reactions are grouped by the subsystem or pathway that their identifiers have in BiGG, VMH, KEGG or MetaCyc, so a group may be only a fragment of its pathway.

1. Arabinose-5-phosphate isomerase, EC 5.3.1.13
   D-Ribulose 5-phosphate ⇌ D-Arabinose 5-phosphate  (cytosol)
   Genes: WP_080521736.1

2. N-acetylmuramate 6-phosphate hydrolase, EC 4.2.1.126
   N-acetylmuramate 6-phosphate + H2O → N-Acetyl-D-glucosamine 6-phosphate + D-Lactate  (cytosol)

3. Alcohol dehydrogenase (methanol), EC 1.1.1.244
   Methanol + Nicotinamide adenine dinucleotide ⇌ Formaldehyde + H+ + Nicotinamide adenine dinucleotide - reduced  (cytosol)

4. Aldehyde dehydrogenase (phenylacetaldehyde, NAD), EC 1.2.1.5
   H2O + Nicotinamide adenine dinucleotide + Phenylacetaldehyde ⇌ 2 H+ + Nicotinamide adenine dinucleotide - reduced + Phenylacetic acid  (cytosol)
   Genes: WP_080522079.1

5. Aldehyde dehydrogenase (acetaldehyde, NAD), EC 1.2.1.5
   Acetaldehyde + H2O + Nicotinamide adenine dinucleotide → Acetate + 2 H+ + Nicotinamide adenine dinucleotide - reduced  (cytosol)
   Genes: WP_080521585.1 or WP_080522079.1 or WP_080523324.1

6. Aldehyde dehydrogenase (acetaldehyde, NADP), EC 1.2.1.5
   Acetaldehyde + H2O + Nicotinamide adenine dinucleotide phosphate → Acetate + 2 H+ + Nicotinamide adenine dinucleotide phosphate - reduced  (cytosol)
   Genes: WP_080523324.1

7. Aldehyde dehydrogenase (propanal, NADP)
   H2O + Nicotinamide adenine dinucleotide phosphate + Propanal → 2 H+ + Nicotinamide adenine dinucleotide phosphate - reduced + Propionate (n-C3:0)  (cytosol)
   Genes: WP_080523324.1

8. Acetate-CoA ligase (ADP-forming), EC 6.2.1.13
   ATP + Coenzyme A + Propionate (n-C3:0) → ADP + Phosphate + Propanoyl-CoA  (cytosol)
   Genes: WP_080522665.1

9. Pyruvate synthase
   2-Oxobutanoate + Coenzyme A + Ferredoxin (oxidized form 4:2) ⇌ CO2 + H+ + Propanoyl-CoA + Ferredoxin (reduced form 4:2)  (cytosol)

10. Butyraldehyde:ferredoxin oxidoreductase
   Butanal + H2O + Ferredoxin (oxidized form 4:2) ⇌ Butyrate (n-C4:0) + 3 H+ + Ferredoxin (reduced form 4:2)  (cytosol)

11. 3-methyl-2-oxopentanoate dehydrogenase (ferredoxin)
   (S)-3-Methyl-2-oxopentanoate + Coenzyme A + Ferredoxin (oxidized form 4:2) ⇌ CO2 + H+ + 2-Methylbutanoyl-CoA + Ferredoxin (reduced form 4:2)  (cytosol)

12. Phosphate acetyltransferase, EC 2.3.1.8
   Phosphate + Propanoyl-CoA → Coenzyme A + Propanoyl phosphate  (cytosol)
   Genes: WP_080523065.1

13. Propionate kinase, EC 2.7.2.15
   ADP + Propanoyl phosphate ⇌ ATP + Propionate (n-C3:0)  (cytosol)
   Genes: WP_080522660.1

14. Aldehyde dehydrogenase (butanal, NAD)
   Butanal + H2O + Nicotinamide adenine dinucleotide → Butyrate (n-C4:0) + 2 H+ + Nicotinamide adenine dinucleotide - reduced  (cytosol)
   Genes: WP_080522079.1

15. Allantoate amidohydrolase, EC 3.5.3.9
   Allantoate + 2 H+ + 2 H2O → CO2 + 2 Ammonium + (-)-Ureidoglycolate  (cytosol)

16. L-fucose isomerase, EC 5.3.1.3
   D Arabinose ⇌ D-Ribulose  (cytosol)
   Genes: WP_080523707.1

17. 3,5-cyclic-nucleotide phosphodiesterase
   H2O + Cyclic diguanosine monophosphate → H+ + 5-Phosphoguanylyl(3->5)guanosine  (cytosol)
   Genes: WP_080521502.1 or WP_080522224.1 or WP_080522359.1 or WP_080523467.1 or WP_080523572.1 or WP_080523764.1 or WP_080524007.1 or WP_080524132.1

18. Cytidine hydrolase, EC 3.2.2.8
   Cytidine + H2O → Cytosine + D-Ribose  (cytosol)
   Genes: WP_080523128.1

19. Ribokinase, EC 2.7.1.15
   ATP + D-Ribose → ADP + H+ + Alpha-D-Ribose 5-phosphate  (cytosol)

20. Phosphopentomutase, EC 5.4.2, 5.4.2.2, 5.4.2.7
   Alpha-D-Ribose 1-phosphate ⇌ Alpha-D-Ribose 5-phosphate  (cytosol)
   Genes: WP_080522269.1

21. Ribose 5-phosphate phosphatase
   H2O + Alpha-D-Ribose 5-phosphate → Phosphate + D-Ribose  (cytosol)
   Genes: WP_080522044.1

22. D(-)-tartrate dehydratase, EC 4.2.1.81
   D-tartrate → H2O + Oxaloacetate  (cytosol)
   Genes: WP_080522467.1

23. Beta-fructofuranosidase, EC 3.2.1.26
   H2O + Sucrose 6-phosphate → D-Fructose + D-Glucose 6-phosphate  (cytosol)

24. Hexokinase (D-fructose:ATP), EC 2.7.1.4
   ATP + D-Fructose → ADP + D-Fructose 6-phosphate + H+  (cytosol)
   Genes: WP_080522437.1

25. D-fructose 6-phosphate phosphatase
   D-Fructose 6-phosphate + H2O → D-Fructose + Phosphate  (cytosol)
   Genes: WP_080522044.1

26. Mannose-6-phosphate isomerase, EC 5.3.1.8
   D-Mannose 6-phosphate ⇌ D-Fructose 6-phosphate  (cytosol)
   Genes: WP_080521926.1

27. Phosphoglucomutase, EC 5.4.2.5
   D-Glucose 1-phosphate ⇌ D-Glucose 6-phosphate  (cytosol)
   Genes: WP_080522208.1 or WP_080522532.1 or WP_080524350.1

28. Hydroxypyruvate isomerase, EC 5.3.1.22
   Hydroxypyruvate ⇌ 2-Hydroxy-3-oxopropanoate  (cytosol)
   Genes: WP_080524126.1

29. Tartronate semialdehyde reductase, EC 1.1.1.60
   2-Hydroxy-3-oxopropanoate + H+ + Nicotinamide adenine dinucleotide - reduced ⇌ (R)-Glycerate + Nicotinamide adenine dinucleotide  (cytosol)
   Genes: WP_080521775.1 or WP_080524260.1

30. Hydroxypyruvate reductase (NADH), EC 1.1.1.81
   H+ + Hydroxypyruvate + Nicotinamide adenine dinucleotide - reduced → (R)-Glycerate + Nicotinamide adenine dinucleotide  (cytosol)
   Genes: WP_080522807.1

31. Ketoinositol reductase
   Myo-Inositol + Nicotinamide adenine dinucleotide phosphate ⇌ H+ + Nicotinamide adenine dinucleotide phosphate - reduced + 2-Inosose  (cytosol)
   Genes: WP_080524075.1

32. Lactaldehyde dehydrogenase, EC 1.2.1.22
   H2O + L-Lactaldehyde + Nicotinamide adenine dinucleotide → 2 H+ + L-Lactate + Nicotinamide adenine dinucleotide - reduced  (cytosol)
   Genes: WP_080522079.1

33. Lacaldehyde reductase (S-propane-1,2-diol forming), EC 1.1.1.77
   H+ + L-Lactaldehyde + Nicotinamide adenine dinucleotide - reduced ⇌ (S)-Propane-1,2-diol + Nicotinamide adenine dinucleotide  (cytosol)
   Genes: WP_080521585.1

34. 2-methylcitrate dehydratase, EC 4.2.1.79
   2-Methylcitrate → Cis-2-Methylaconitate + H2O  (cytosol)

35. 2-methylisocitrate dehydratase, EC 4.2.1.99
   Cis-2-Methylaconitate + H2O ⇌ Methylisocitrate  (cytosol)
   Genes: WP_080522914.1

36. Phosphoglycolate phosphatase, EC 3.1.3.18
   2-Phosphoglycolate + H2O → Glycolate + Phosphate  (cytosol)
   Genes: WP_080521180.1 or WP_080523894.1

37. Glycolate oxidase
   Glycolate + Ubiquinone-8 → Glyoxylate + Ubiquinol-8  (cytosol)
   Genes: (WP_080523473.1 and WP_080523474.1) or (WP_080523473.1 and WP_080523474.1 and WP_080523475.1)

38. Glycolate oxidase
   Glycolate + Menaquinone 8 → Glyoxylate + Menaquinol 8  (cytosol)
   Genes: (WP_080523473.1 and WP_080523474.1) or (WP_080523473.1 and WP_080523474.1 and WP_080523475.1)

39. Glycolate oxidase
   2-Demethylmenaquinone 8 + Glycolate → 2-Demethylmenaquinol 8 + Glyoxylate  (cytosol)
   Genes: (WP_080523473.1 and WP_080523474.1) or (WP_080523473.1 and WP_080523474.1 and WP_080523475.1)

40. Phosphomannomutase, EC 5.4.2.8
   D-Mannose 1-phosphate ⇌ D-Mannose 6-phosphate  (cytosol)
   Genes: WP_080524365.1

41. Mannose 6-phosphate phosphatase
   H2O + D-Mannose 6-phosphate → D-Mannose + Phosphate  (cytosol)
   Genes: WP_080521689.1 or WP_080522044.1

42. Hexokinase (D-mannose:ATP), EC 2.7.1.7
   ATP + D-Mannose → ADP + H+ + D-Mannose 6-phosphate  (cytosol)

43. UDPglucose 4-epimerase, EC 5.1.3.2
   UDPglucose ⇌ UDPgalactose  (cytosol)
   Genes: WP_080521210.1 or WP_080523346.1 or WP_080523704.1

44. Uridine hydrolase, EC 3.2.2.3
   H2O + Uridine → D-Ribose + Uracil  (cytosol)
   Genes: WP_080523128.1

45. Amylomaltase (maltotriose), EC 2.4.1.25
   Maltose + Maltotriose → D-Glucose + Maltotetraose  (cytosol)
   Genes: WP_080523394.1

46. Amylomaltase (maltotetraose), EC 2.4.1.25
   Maltose + Maltotetraose → D-Glucose + Maltopentaose  (cytosol)
   Genes: WP_080523394.1

47. Amylomaltase (maltopentaose), EC 2.4.1.25
   Maltose + Maltopentaose → D-Glucose + Maltohexaose  (cytosol)
   Genes: WP_080523394.1

48. Amylomaltase (maltohexaose), EC 2.4.1.25
   Maltose + Maltohexaose → D-Glucose + Maltoheptaose  (cytosol)
   Genes: WP_080523394.1

49. Maltooligosyltrehalose synthase (maltoheptaose)
   Maltoheptaose → Maltopentaosyltrehalose  (cytosol)

50. Maltooligosyltrehalose trehalohydrolase (maltopentaosyltrehalose)
   H2O + Maltopentaosyltrehalose → Maltopentaose + Trehalose  (cytosol)
   Genes: WP_080523271.1

51. Maltooligosyltrehalose synthase (maltopentaose)
   Maltopentaose → Maltotriosyltrehalose  (cytosol)

52. Maltooligosyltrehalose trehalohydrolase (maltotriosyltrehalose)
   H2O + Maltotriosyltrehalose → Maltotriose + Trehalose  (cytosol)
   Genes: WP_080523271.1

53. Maltose trehalose isomerase, EC 5.4.99.16
   Trehalose ⇌ Maltose  (cytosol)
   Genes: WP_080522048.1 or WP_080522438.1

54. Maltooligosyltrehalose synthase (maltohexaose)
   Maltohexaose → Maltotetraosyltrehalose  (cytosol)

55. Maltooligosyltrehalose trehalohydrolase (maltotetraosyltrehalose)
   H2O + Maltotetraosyltrehalose → Maltotetraose + Trehalose  (cytosol)
   Genes: WP_080523271.1

56. Maltooligosyltrehalose synthase (maltotetraose)
   Maltotetraose → Maltosyltrehalose  (cytosol)

57. Maltooligosyltrehalose trehalohydrolase (maltosyltrehalose)
   H2O + Maltosyltrehalose → Maltose + Trehalose  (cytosol)
   Genes: WP_080523271.1

58. Glycerol-3-phosphate dehydrogenase (NADP), EC 1.1.1.94
   Glycerol 3-phosphate + Nicotinamide adenine dinucleotide phosphate ⇌ Dihydroxyacetone phosphate + H+ + Nicotinamide adenine dinucleotide phosphate - reduced  (cytosol)
   Genes: WP_080524346.1

59. Glycerol-3-phosphatase, EC 3.1.3.21
   Glycerol 3-phosphate + H2O → Glycerol + Phosphate  (cytosol)
   Genes: WP_080522044.1

60. Glycerol kinase, EC 2.7.1.30
   ATP + Glycerol → ADP + Glycerol 3-phosphate + H+  (cytosol)
   Genes: WP_080523546.1

Genes: WP_080521736.1, WP_080522665.1, WP_080522079.1, WP_080521585.1, WP_080523324.1, WP_080523394.1, WP_080523707.1, WP_080521502.1, WP_080522224.1, WP_080522359.1, WP_080523467.1, WP_080523572.1, WP_080523764.1, WP_080524007.1, WP_080524132.1, WP_080523128.1, WP_080522467.1, WP_080522044.1, WP_080524346.1, WP_080523473.1, WP_080523474.1, WP_080523475.1, WP_080523546.1, WP_080522437.1, WP_080524126.1, WP_080522807.1, WP_080524075.1, WP_080521926.1, WP_080522914.1, WP_080521689.1, WP_080523271.1, WP_080522048.1, WP_080522438.1, WP_080521180.1, WP_080523894.1, WP_080522208.1, WP_080522532.1, WP_080524350.1, WP_080524365.1, WP_080522660.1, WP_080522269.1, WP_080523065.1, WP_080521775.1, WP_080524260.1, WP_080521210.1, WP_080523346.1, WP_080523704.1